Urea degradation in Botrytis tulipae

Class: Nitrogen metabolism. Proteins placed by automatic annotation (unreviewed entries).

Sub-pathway: CO(2) and NH(3) from urea (urease route)
Step 1 of 1: urease (EC 3.5.1.5). Genes: BTUL_0170g00010 (A0A4Z1EIS6)
  urea + 2 H2O + H(+) = hydrogencarbonate + 2 NH4(+) [RHEA:20557]
